L-histidine biosynthesis in Reichenbachiella agariperforans

Class: Amino-acid biosynthesis. Proteins placed by automatic annotation (unreviewed entries).

Sub-pathway: L-histidine from 5-phospho-alpha-D-ribose 1-diphosphate
Step 1 of 9: ATP phosphoribosyltransferase (EC 2.4.2.17). Genes: hisG (SAMN04488028_102290, A0A1M6NK47)
  1-(5-phospho-beta-D-ribosyl)-ATP + diphosphate = 5-phospho-alpha-D-ribose 1-diphosphate + ATP [RHEA:18473]
Step 3 of 9: phosphoribosyl-AMP cyclohydrolase (EC 3.5.4.19); phosphoribosyl-ATP diphosphatase (EC 3.6.1.31). Genes: hisI (SAMN04488028_102299, A0A1M6NL06)
  1-(5-phospho-beta-D-ribosyl)-5'-AMP + H2O = 1-(5-phospho-beta-D-ribosyl)-5-[(5-phospho-beta-D-ribosylamino)methylideneamino]imidazole-4-carboxamide [RHEA:20049]
  1-(5-phospho-beta-D-ribosyl)-ATP + H2O = 1-(5-phospho-beta-D-ribosyl)-5'-AMP + diphosphate + H(+) [RHEA:22828]
Step 4 of 9: 1-(5-phosphoribosyl)-5-[(5-phosphoribosylamino)methylideneamino]imidazole-4-carboxamide isomerase (EC 5.3.1.16). Genes: hisA (SAMN04488028_102233, A0A1M6NF53), hisA (SAMN04488028_102297, A0A1M6NKX8)
  1-(5-phospho-beta-D-ribosyl)-5-[(5-phospho-beta-D-ribosylamino)methylideneamino]imidazole-4-carboxamide = 5-[(5-phospho-1-deoxy-D-ribulos-1-ylimino)methylamino]-1-(5-phospho-beta-D-ribosyl)imidazole-4-carboxamide [RHEA:15469]
Step 5 of 9: imidazole glycerol-phosphate synthase (EC 4.3.2.10). Genes: hisF (SAMN04488028_102298, A0A1M6NL22)
  5-[(5-phospho-1-deoxy-D-ribulos-1-ylimino)methylamino]-1-(5-phospho-beta-D-ribosyl)imidazole-4-carboxamide + L-glutamine = D-erythro-1-(imidazol-4-yl)glycerol 3-phosphate + 5-amino-1-(5-phospho-beta-D-ribosyl)imidazole-4-carboxamide + L-glutamate + H(+) [RHEA:24793]
Step 5 of 9: imidazole glycerol-phosphate synthase (EC 4.3.2.10); glutaminase (EC 3.5.1.2). Genes: hisH (SAMN04488028_102294, A0A1M6NL40)
  5-[(5-phospho-1-deoxy-D-ribulos-1-ylimino)methylamino]-1-(5-phospho-beta-D-ribosyl)imidazole-4-carboxamide + L-glutamine = D-erythro-1-(imidazol-4-yl)glycerol 3-phosphate + 5-amino-1-(5-phospho-beta-D-ribosyl)imidazole-4-carboxamide + L-glutamate + H(+) [RHEA:24793]
  L-glutamine + H2O = L-glutamate + NH4(+) [RHEA:15889]
Step 6 of 9: imidazoleglycerol-phosphate dehydratase (EC 4.2.1.19); histidinol-phosphatase (EC 3.1.3.15). Genes: hisB (SAMN04488028_102293, A0A1M6NKI1)
  D-erythro-1-(imidazol-4-yl)glycerol 3-phosphate = 3-(imidazol-4-yl)-2-oxopropyl phosphate + H2O [RHEA:11040]
  L-histidinol phosphate + H2O = L-histidinol + phosphate [RHEA:14465]
Step 7 of 9: histidinol-phosphate transaminase (EC 2.6.1.9). Genes: hisC (SAMN04488028_102292, A0A1M6NKE4)
  L-histidinol phosphate + 2-oxoglutarate = 3-(imidazol-4-yl)-2-oxopropyl phosphate + L-glutamate [RHEA:23744]
Step 9 of 9: histidinol dehydrogenase (EC 1.1.1.23). Genes: hisD (SAMN04488028_102291, A0A1M6NKU0)
  L-histidinol + 2 NAD(+) + H2O = L-histidine + 2 NADH + 3 H(+) [RHEA:20641]
